Coenzyme A biosynthesis in Lentzea tibetensis

Class: Cofactor biosynthesis. Proteins placed by automatic annotation (unreviewed entries).

Sub-pathway: CoA from (R)-pantothenate
Step 1 of 5: pantothenate kinase (EC 2.7.1.33). Genes: coaX (FKR81_14185, A0A563EUL7)
  (R)-pantothenate + ATP = (R)-4'-phosphopantothenate + ADP + H(+) [RHEA:16373]
Step 3 of 5: phosphopantothenoylcysteine decarboxylase (EC 4.1.1.36); phosphopantothenate--cysteine ligase (CTP) (EC 6.3.2.5). Genes: coaBC (FKR81_17165, A0A563ET38)
  N-[(R)-4-phosphopantothenoyl]-L-cysteine + H(+) = (R)-4'-phosphopantetheine + CO2 [RHEA:16793]
  (R)-4'-phosphopantothenate + L-cysteine + CTP = N-[(R)-4-phosphopantothenoyl]-L-cysteine + CMP + diphosphate + H(+) [RHEA:19397]
Step 4 of 5: pantetheine-phosphate adenylyltransferase (EC 2.7.7.3). Genes: coaD (FKR81_39045, A0A563EH89)
  (R)-4'-phosphopantetheine + ATP + H(+) = 3'-dephospho-CoA + diphosphate [RHEA:19801]
Step 5 of 5: dephospho-CoA kinase (EC 2.7.1.24). Genes: coaE (FKR81_36555, A0A563EHW7)
  3'-dephospho-CoA + ATP = ADP + CoA + H(+) [RHEA:18245]
